Polypeptide chain elongation in Vibrio quintilis

Class: Protein biosynthesis. Proteins placed by automatic annotation (unreviewed entries).

Other members. Genes: efp (VQ7734_03465, A0A1M7YYN0)
